Translation factors in Thermomicrobium roseum DSM 5159

Genome GCF_000021685.1 (Other_Bacteria); 12 of 21 orthologous groups present.

- TufA, Translation elongation factor EF-Tu, a GTPase (COG0050): TRD_RS03095 (WP_012642069.1, 400 aa)
- Pth, Peptidyl-tRNA hydrolase (COG0193; EC 3.1.1.29): TRD_RS03695 (WP_041435953.1, 202 aa)
- PrfA, Protein chain release factor RF1 (COG0216): TRD_RS00435 (WP_012641505.1, 363 aa)
- Efp, Translation elongation factor P (EF-P)/translation initiation factor 5A (eIF-5A) (COG0231): TRD_RS07955 (WP_015922641.1, 186 aa)
- Tsf, Translation elongation factor EF-Ts (COG0264): TRD_RS04595 (WP_041435972.1, 181 aa)
- InfC, Translation initiation factor IF-3 (COG0290): TRD_RS03790 (WP_081433397.1, 188 aa)
- InfA, Translation initiation factor IF-1 (COG0361): TRD_RS04415 (WP_015921926.1, 81 aa)
- FusA, Translation elongation factor EF-G, a GTPase (COG0480): TRD_RS04540 (WP_041435971.1, 695 aa), TRD_RS04915 (WP_015922018.1, 720 aa)
- InfB, Translation initiation factor IF-2, a GTPase (COG0532): TRD_RS03540 (WP_041436473.1, 602 aa)
- PrfB, Protein chain release factor PrfB (COG1186): TRD_RS07655 (WP_226980690.1, 374 aa)
- eRF1, Peptide chain release factor 1 (eRF1) (COG1503): TRD_RS01620 (WP_012641757.1, 389 aa)
- SelB, Selenocysteine-specific translation elongation factor SelB (COG3276): TRD_RS02345 (WP_012641912.1, 630 aa)
Not found in this genome: SUI1 (COG0023), SUI2 (COG1093), GCD2 (COG1184), GCD7 (COG1601), TIF6 (COG1976), EFB1 (COG2092), PrfC (COG4108), TEF1 (COG5256), GCD11 (COG5257)
